Mismatch repair - Bartonella tribocorum BM1374166
KEGG pathway btx03430
Organism: Bartonella tribocorum BM1374166 (Prokaryotes > Bacteria > Alphaproteobacteria > Bartonella)
Genes are placed on KEGG's reference pathway by orthology. The organism may not use every step.
Class: Genetic Information Processing > Replication and repair

DNA mismatch repair (MMR) is a highly conserved biological pathway that plays a key role in maintaining genomic stability. MMR corrects DNA mismatches generated during DNA replication, thereby preventing mutations from becoming permanent in dividing cells. MMR also suppresses homologous recombination and was recently shown to play a role in DNA damage signaling. Defects in MMR are associated with genome-wide instability, predisposition to certain types of cancer including HNPCC, resistance to certain chemotherapeutic agents, and abnormalities in meiosis and sterility in mammalian systems. The Escherichia coli MMR pathway has been extensively studied and is well characterized. In E. coli, the mismatch-activated MutS-MutL-ATP complex licenses MutH to incise the nearest unmethylated GATC sequence. UvrD and an exonuclease generate a gap. This gap is filled by pol III and DNA ligase. The GATC sites are then methylated by Dam. Several human MMR proteins have been identified based on their homology to E. coli MMR proteins. These include human homologs of MutS and MutL. Although E. coli MutS and MutL proteins are homodimers, human MutS and MutL homologs are heterodimers. The role of hemimethylated dGATC sites as a signal for strand discrimination is not conserved from E. coli to human. Human MMR is presumed to be nick-directed in vivo, and is thought to discriminate daughter and template strands using a strand-specific nick.

Genes
  mutS (BM1374166_00093): DNA mismatch repair protein MutS [K03555]
  mutL (BM1374166_00269): DNA mismatch repair protein [K03572]
  uvrD (BM1374166_01501): DNA helicase II [K03657; EC 5.6.2.4]
  xseA_1 (BM1374166_01747): exodeoxyribonuclease VII large subunit [K03601; EC 3.1.11.6]
  xseB (BM1374166_00605): exodeoxyribonuclease VII small subunit [K03602; EC 3.1.11.6]
  recJ (BM1374166_01400): single-stranded-DNA-specific exonuclease [K07462; EC 3.1.-.-]
  ssb2_1 (BM1374166_00328): single-strand binding protein [K03111]
  ssb2_2 (BM1374166_00408): single-strand binding protein [K03111]
  ssb2_3 (BM1374166_00509): single-strand binding protein [K03111]
  ssb2_4 (BM1374166_00898): single-strand binding protein [K03111]
  BM1374166_00939: single-strand binding protein (fragment) [K03111]
  ssb4 (BM1374166_01368): single-strand binding protein [K03111]
  ssb2_5 (BM1374166_01998): single-strand binding protein [K03111]
  dnaE (BM1374166_01299): DNA polymerase III subunit alpha [K02337; EC 2.7.7.7]
  dnaN (BM1374166_00113): DNA polymerase III subunit beta [K02338; EC 2.7.7.7]
  dnaX (BM1374166_00233): DNA polymerase III subunits gamma and tau [K02343; EC 2.7.7.7]
  holA (BM1374166_02244): DNA polymerase III subunit delta [K02340; EC 2.7.7.7]
  dnaC (BM1374166_01100): DNA polymerase III subunit delta' [K02341; EC 2.7.7.7]
  dnaQ (BM1374166_00005): DNA polymerase III epsilon chain [K02342; EC 2.7.7.7]
  BM1374166_00767: DNA polymerase III subunit chi [K02339; EC 2.7.7.7]
  ligA (BM1374166_01508): NAD-dependent DNA ligase LigA [K01972; EC 6.5.1.2]
  BM1374166_00275: adenine-specific DNA methyltransferase [K06223; EC 2.1.1.72]
  BM1374166_00330: DNA methyltransferase [K06223; EC 2.1.1.72]
  BM1374166_01008: adenine-specific DNA methyltransferase [K06223; EC 2.1.1.72]
  BM1374166_01156: adenine-specific DNA methyltransferase [K06223; EC 2.1.1.72]
  BM1374166_01200: adenine-specific DNA methyltransferase [K06223; EC 2.1.1.72]
  BM1374166_01316: adenine-specific DNA methyltransferase [K06223; EC 2.1.1.72]
  BM1374166_01689: adenine-specific DNA methyltransferase [K06223; EC 2.1.1.72]
  BM1374166_01733: adenine-specific DNA methyltransferase [K06223; EC 2.1.1.72]
  BM1374166_02249: adenine-specific DNA methyltransferase [K06223; EC 2.1.1.72]
